Organism: Candidatus Nitrosacidicoccus tergens. Proteins placed by automatic annotation (unreviewed entries).

Sub-pathway: spermidine from putrescine
Step 1 of 1: spermidine synthase (EC 2.5.1.16). Genes: speE (NSCAC_1385, A0A7G1QAX4)
  S-adenosyl 3-(methylsulfanyl)propylamine + putrescine = S-methyl-5'-thioadenosine + spermidine + H(+) [RHEA:12721]

Pathway: spermidine biosynthesis (amine and polyamine biosynthesis) in Candidatus Nitrosacidicoccus tergens.
